Organism: Elaeis guineensis
Source: MapMan bin assignment (PLAZA 5.0)

Genes assigned to this bin (2):
- p5.00_sc00071_p0123
- p5.00_sc00567_p0008

MapMan bin: Carbohydrate metabolism > gluconeogenesis > phosphoenolpyruvate carboxykinase
Identifier: 3.10.1
Parent bin: Carbohydrate metabolism > gluconeogenesis
